Campylobacter sp. CFSAN122719

Carbohydrate-active enzymes of this genome, by CAZy family (locus or protein name [GenBank protein]).
Taxonomy ID: 2997767
Lineage: cellular organisms; Bacteria; Pseudomonadati; Campylobacterota; Epsilonproteobacteria; Campylobacterales; Campylobacteraceae; Campylobacter; unclassified Campylobacter
Glycoside Hydrolases (GH) in 4 proteins; GlycosylTransferases (GT) in 24 proteins; Carbohydrate Esterases (CE) in 1 proteins; Carbohydrate-Binding Modules (CBM) in 1 proteins

GH23
  OT343_04060 [WPM70936.1]
GH23+CBM50
  OT343_03080 [WPM70757.1]
GH24
  OT343_05075 [WPM69476.1]
GHnc
  OT343_07795 [WPM69992.1]
GT2
  OT343_07380 [WPM69915.1]
  OT343_05880 [WPM69634.1]
  OT343_05950 [WPM69648.1]
  OT343_05915 [WPM69641.1]
  OT343_05845 (PglI) [WPM69627.1]
GT4
  OT343_05840 (PglJ) [WPM69626.1]
  OT343_05850 (PglH) [WPM69628.1]
  OT343_05830 (PglA) [WPM69624.1]
GT8
  OT343_07375 [WPM69914.1]
GT9
  OT343_05870 (WaaC) [WPM69632.1]
  OT343_05955 (WaaF) [WPM69649.1]
GT19
  OT343_01335 (LpxB) [WPM70433.1]
GT25
  OT343_05935 [WPM69645.1]
GT28
  OT343_05410 (MurG) [WPM69542.1]
GT30
  OT343_03400 (WaaA) [WPM70814.1]
GT51
  OT343_02390 [WPM70629.1]
GT66
  OT343_05835 (PglB) [WPM69625.1]
GT82
  OT343_05930 [WPM69644.1]
GT107+GT107
  OT343_07245 [WPM69890.1]
GT119
  OT343_05405 (FtsW) [WPM69541.1]
  OT343_06610 [WPM69777.1]
GTnc
  OT343_07385 [WPM69916.1]
  OT343_05940 [WPM69646.1]
  OT343_06760 (PseG) [WPM69805.1]
CE11
  OT343_00650 (LpxC) [WPM70302.1]